L-proline biosynthesis in Parasitella parasitica

Class: Amino-acid biosynthesis. Proteins placed by automatic annotation (unreviewed entries).

Sub-pathway: L-glutamate 5-semialdehyde from L-glutamate
Step 2 of 2: glutamate-5-semialdehyde dehydrogenase (EC 1.2.1.41). Genes: PARPA_07281.1 scaffold 26887 (A0A0B7NCY1)
  L-glutamate 5-semialdehyde + phosphate + NADP(+) = L-glutamyl 5-phosphate + NADPH + H(+) [RHEA:19541]

Sub-pathway: L-glutamate 5-semialdehyde from L-ornithine
Step 1 of 1: ornithine aminotransferase (EC 2.6.1.13). Genes: PARPA_00896.1 scaffold 1232 (A0A0B7MWU1)
  a 2-oxocarboxylate + L-ornithine = L-glutamate 5-semialdehyde + an L-alpha-amino acid [RHEA:13877]

Sub-pathway: L-proline from L-glutamate 5-semialdehyde
Step 1 of 1: pyrroline-5-carboxylate reductase (EC 1.5.1.2). Genes: PARPA_02348.1 scaffold 4085 (A0A0B7N0T2), PARPA_13519.1 scaffold 46870 (A0A0B7NP78)
  L-proline + NADP(+) = (S)-1-pyrroline-5-carboxylate + NADPH + 2 H(+) [RHEA:14109]
